Gluconeogenesis in Calidithermus terrae

Class: Carbohydrate biosynthesis. Proteins placed by automatic annotation (unreviewed entries).

Member: phosphoenolpyruvate carboxykinase (GTP) (EC 4.1.1.32). Genes: pckG (Mterra_03264, A0A399EBU9)
  oxaloacetate + GTP = phosphoenolpyruvate + GDP + CO2 [RHEA:10388]
Member: pyruvate, water dikinase (EC 2.7.9.2). Genes: ppsA (Mterra_01633, A0A399ENW7)
  pyruvate + ATP + H2O = phosphoenolpyruvate + AMP + phosphate + 2 H(+) [RHEA:11364]
Member: glucose-6-phosphate isomerase (EC 5.3.1.9). Genes: pgi (Mterra_03262, A0A399E982)
  alpha-D-glucose 6-phosphate = beta-D-fructose 6-phosphate [RHEA:11816]
Member: triose-phosphate isomerase (EC 5.3.1.1). Genes: tpiA (Mterra_00377, A0A399F789)
  D-glyceraldehyde 3-phosphate = dihydroxyacetone phosphate [RHEA:18585]
